# Amino sugar and nucleotide sugar metabolism - Salipiger sp. CCB-MM3
KEGG pathway yan00520
Organism: Salipiger sp. CCB-MM3 (Prokaryotes > Bacteria > Alphaproteobacteria > Salipiger)
The steps and any description are KEGG's general ones. This genome's genes are matched to them by orthology.
Class: Metabolism > Glycan biosynthesis and metabolism

## UDP-MurNAc biosynthesis, Fru-6P => UDP-MurNAc (module M00995, complete in this genome)
Step 1: D-Fructose 6-phosphate => D-Glucosamine 6-phosphate. L-Glutamine + D-Fructose 6-phosphate <=> L-Glutamate + D-Glucosamine 6-phosphate (R00768, EC 2.6.1.16). Catalysed by glutamine---fructose-6-phosphate transaminase (isomerizing): AYJ57_02925.
Step 2: D-Glucosamine 6-phosphate <=> alpha-D-Glucosamine 1-phosphate. alpha-D-Glucosamine 1-phosphate <=> D-Glucosamine 6-phosphate (R02060, EC 5.4.2.10). Catalysed by phosphoglucosamine mutase: AYJ57_16755.
Step 3: alpha-D-Glucosamine 1-phosphate => N-Acetyl-alpha-D-glucosamine 1-phosphate. Acetyl-CoA + alpha-D-Glucosamine 1-phosphate <=> CoA + N-Acetyl-alpha-D-glucosamine 1-phosphate (R05332, EC 2.3.1.157). Catalysed by bifunctional UDP-N-acetylglucosamine pyrophosphorylase / glucosamine-1-phosphate N-acetyltransferase: glmU (AYJ57_02920).
Step 4: N-Acetyl-alpha-D-glucosamine 1-phosphate => UDP-N-acetyl-alpha-D-glucosamine. UTP + N-Acetyl-alpha-D-glucosamine 1-phosphate <=> Diphosphate + UDP-N-acetyl-alpha-D-glucosamine (R00416, EC 2.7.7.23). Catalysed by bifunctional UDP-N-acetylglucosamine pyrophosphorylase / glucosamine-1-phosphate N-acetyltransferase: glmU.
Step 5: UDP-N-acetyl-alpha-D-glucosamine => UDP-N-acetyl-3-(1-carboxyvinyl)-D-glucosamine. Phosphoenolpyruvate + UDP-N-acetyl-alpha-D-glucosamine <=> UDP-N-acetyl-3-(1-carboxyvinyl)-D-glucosamine + Orthophosphate (R00660, EC 2.5.1.7). Catalysed by UDP-N-acetylglucosamine 1-carboxyvinyltransferase: AYJ57_03995.
Step 6: UDP-N-acetyl-3-(1-carboxyvinyl)-D-glucosamine => UDP-N-acetylmuramate. UDP-N-acetylmuramate + NAD+ <=> UDP-N-acetyl-3-(1-carboxyvinyl)-D-glucosamine + NADH + H+ (R03191, EC 1.3.1.98). Catalysed by UDP-N-acetylmuramate dehydrogenase: AYJ57_11595. Alternatively: UDP-N-acetylmuramate + NADP+ <=> UDP-N-acetyl-3-(1-carboxyvinyl)-D-glucosamine + NADPH + H+ (R03192, EC 1.3.1.98). Catalysed by UDP-N-acetylmuramate dehydrogenase: AYJ57_11595.

## UDP-Glc biosynthesis, Glc => UDP-Glc (module M00549, complete in this genome)
Step 1: alpha-D-Glucose => alpha-D-Glucose 6-phosphate. ATP + alpha-D-Glucose <=> ADP + alpha-D-Glucose 6-phosphate (R01786, EC 2.7.1.2). Catalysed by glucokinase: AYJ57_00690.
Step 2: alpha-D-Glucose 6-phosphate <=> D-Glucose 1-phosphate. D-Glucose 1-phosphate <=> alpha-D-Glucose 6-phosphate (R00959, EC 5.4.2.2). Catalysed by phosphoglucomutase: AYJ57_00655.
Step 3: D-Glucose 1-phosphate <=> UDP-glucose. UTP + D-Glucose 1-phosphate <=> Diphosphate + UDP-glucose (R00289, EC 2.7.7.9). Catalysed by UTP--glucose-1-phosphate uridylyltransferase: AYJ57_01105, AYJ57_09575.

## GDP-Man biosynthesis, Fru-6P => GDP-Man (module M01000, complete in this genome)
Step 1: D-Fructose 6-phosphate <=> D-Mannose 6-phosphate. D-Mannose 6-phosphate <=> D-Fructose 6-phosphate (R00772, EC 5.3.1.8). Catalysed by mannose-1-phosphate guanylyltransferase / mannose-6-phosphate isomerase: cpsB (AYJ57_22580), AYJ57_24980.
Step 2: D-Mannose 6-phosphate <=> D-Mannose 1-phosphate (R01818, EC 5.4.2.8). Catalysed by phosphomannomutase: AYJ57_22585.
Step 3: D-Mannose 1-phosphate <=> GDP-mannose. GTP + D-Mannose 1-phosphate <=> Diphosphate + GDP-mannose (R00885, EC 2.7.7.13). Catalysed by mannose-1-phosphate guanylyltransferase / mannose-6-phosphate isomerase: cpsB, AYJ57_24980.

## UDP-GlcA/GalA biosynthesis, UDP-Glc => UDP-GlcA => UDP-GalA (module M00999, complete in this genome)
Step 1: UDP-glucose => UDP-glucuronate. UDP-glucose + H2O + 2 NAD+ <=> UDP-glucuronate + 2 NADH + 2 H+ (R00286, EC 1.1.1.22). Catalysed by UDPglucose 6-dehydrogenase: AYJ57_05590, AYJ57_25415.
Step 2: UDP-glucuronate <=> UDP-D-galacturonate (R01385, EC 5.1.3.6). Catalysed by UDP-glucuronate 4-epimerase: AYJ57_05610, AYJ57_10860.

## UDP-Galf biosynthesis, UDP-Glc => UDP-Galf (module M01004, complete in this genome)
Step 1: UDP-glucose <=> UDP-alpha-D-galactose (R00291, EC 5.1.3.2). Catalysed by UDP-glucose 4-epimerase: AYJ57_13275, AYJ57_04055, AYJ57_09570.
Step 2: UDP-alpha-D-galactose <=> UDP-alpha-D-galactofuranose (R00505, EC 5.4.99.9). Catalysed by UDP-galactopyranose mutase: AYJ57_25335.

## UDP-MurNAc biosynthesis, anhMurNAc => UDP-MurNAc (module M00996, partly present)
Step 1: 1,6-Anhydro-N-acetyl-beta-muramate => N-Acetylmuramic acid 6-phosphate. ATP + 1,6-Anhydro-N-acetyl-beta-muramate + H2O <=> ADP + N-Acetylmuramic acid 6-phosphate (R12755, EC 2.7.1.170). Catalysed by anhydro-N-acetylmuramic acid kinase: AYJ57_02325.
Step 2: N-Acetylmuramic acid 6-phosphate => N-Acetylmuramate. Reaction R11785. No gene is listed for this step.
Step 3: N-Acetylmuramate => N-Acetylmuramic acid alpha-1-phosphate. N-Acetylmuramate + ATP <=> N-Acetylmuramic acid alpha-1-phosphate + ADP (R11024, EC 2.7.1.221). Catalysed by N-acetylmuramate 1-kinase: AYJ57_07445.
Step 4: N-Acetylmuramic acid alpha-1-phosphate => UDP-N-acetylmuramate. N-Acetylmuramic acid alpha-1-phosphate + UTP <=> UDP-N-acetylmuramate + Diphosphate (R11025, EC 2.7.7.99). Catalysed by N-acetyl-alpha-D-muramate 1-phosphate uridylyltransferase: AYJ57_07450.

## Further reactions
* UDP-glucuronate => UDP-D-xylose. UDP-glucuronate <=> UDP-D-xylose + CO2 (R01384, EC 4.1.1.35). Catalysed by UDP-glucuronate decarboxylase: AYJ57_10000; UDP-apiose/xylose synthase: AYJ57_21925, AYJ57_23015.
* N-Acetyl-D-glucosamine => N-Acetyl-D-glucosamine 6-phosphate. ATP + N-Acetyl-D-glucosamine <=> ADP + N-Acetyl-D-glucosamine 6-phosphate (R01201, EC 2.7.1.59). Catalysed by N-acetylglucosamine kinase: AYJ57_19495.
* D-Glucosamine 6-phosphate => D-Fructose 6-phosphate. D-Glucosamine 6-phosphate + H2O <=> D-Fructose 6-phosphate + Ammonia (R00765, EC 3.5.99.6). Catalysed by glucosamine-6-phosphate deaminase: AYJ57_24700.
* N-Acetyl-D-mannosamine => N-Acetyl-D-mannosamine 6-phosphate. ATP + N-Acetyl-D-mannosamine <=> ADP + N-Acetyl-D-mannosamine 6-phosphate (R02705, EC 2.7.1.60). Catalysed by N-acetylmannosamine-6-phosphate 2-epimerase / N-acetylmannosamine kinase: AYJ57_24720.
* N-Acetyl-D-mannosamine 6-phosphate <=> N-Acetyl-D-glucosamine 6-phosphate. N-Acetyl-D-glucosamine 6-phosphate <=> N-Acetyl-D-mannosamine 6-phosphate (R02087, EC 5.1.3.9). Catalysed by N-acylglucosamine-6-phosphate 2-epimerase: AYJ57_24725; N-acetylmannosamine-6-phosphate 2-epimerase / N-acetylmannosamine kinase: AYJ57_24720.
* N-Acetyl-D-glucosamine 6-phosphate => D-Glucosamine 6-phosphate. N-Acetyl-D-glucosamine 6-phosphate + H2O <=> D-Glucosamine 6-phosphate + Acetate (R02059, EC 3.5.1.25). Catalysed by N-acetylglucosamine-6-phosphate deacetylase: AYJ57_24690.
* N-Acetyl-D-glucosamine => N-Acetyl-alpha-D-glucosamine 1-phosphate. N-Acetyl-D-glucosamine + ATP <=> N-Acetyl-alpha-D-glucosamine 1-phosphate + ADP (R08968, EC 2.7.1.162, 2.7.1.-). Catalysed by N-acetylmuramate 1-kinase: AYJ57_07445.
* Chitobiose => N-Acetyl-D-glucosamine. Chitobiose + H2O <=> 2 N-Acetyl-D-glucosamine (R00022, EC 3.2.1.52). Catalysed by beta-N-acetylhexosaminidase: AYJ57_13770.
* alpha-D-Glucose 6-phosphate <=> beta-D-Fructose 6-phosphate (R02740, EC 5.3.1.9). Catalysed by glucose-6-phosphate isomerase: AYJ57_00555.
* alpha-D-Glucose 6-phosphate <=> D-Fructose 6-phosphate (R13199, EC 5.3.1.9). Catalysed by glucose-6-phosphate isomerase: AYJ57_00555.
* D-Glucose 1-phosphate <=> ADP-glucose. ATP + D-Glucose 1-phosphate <=> Diphosphate + ADP-glucose (R00948, EC 2.7.7.27). Catalysed by glucose-1-phosphate adenylyltransferase: AYJ57_00675, AYJ57_24380.
* D-Glucose 1-phosphate <=> CDP-glucose. CTP + D-Glucose 1-phosphate <=> Diphosphate + CDP-glucose (R00956, EC 2.7.7.33). Catalysed by glucose-1-phosphate cytidylyltransferase: AYJ57_13170.
* UDP-glucuronate => UDP-apiose. UDP-glucuronate <=> UDP-apiose + CO2 (R01386). Catalysed by UDP-apiose/xylose synthase: AYJ57_21925, AYJ57_23015.
* UDP-L-arabinose <=> UDP-L-arabinofuranose (R09009, EC 5.4.99.9). Catalysed by UDP-galactopyranose mutase: AYJ57_25335.
* D-Mannose => D-Mannose 6-phosphate. Protein N(pi)-phospho-L-histidine + D-Mannose <=> Protein histidine + D-Mannose 6-phosphate (R02630, EC 2.7.1.191). Catalysed by mannose PTS system EIIA component: AYJ57_06510.
* GDP-mannose => GDP-D-mannuronate. GDP-mannose + H2O + 2 NAD+ <=> GDP-D-mannuronate + 2 NADH + 2 H+ (R00880, EC 1.1.1.132). Catalysed by GDP-mannose 6-dehydrogenase: AYJ57_24995.
* D-Fructose => D-Fructose 6-phosphate. ATP + D-Fructose <=> ADP + D-Fructose 6-phosphate (R00760, EC 2.7.1.4). Catalysed by fructokinase: AYJ57_06125.

## Other genes on the map
* AYJ57_13225: UDP-N-acetyl-D-glucosamine dehydrogenase [K13015; EC 1.1.1.136]
* AYJ57_13165: hypothetical protein [K01709; EC 4.2.1.45]

## Modules complete in this genome
* UDP-Glc biosynthesis, Glc => UDP-Glc (M00549)
* UDP-GlcNAc biosynthesis, prokaryotes, Fru-6P => UDP-GlcNAc (M00909)
* UDP-MurNAc biosynthesis, Fru-6P => UDP-MurNAc (M00995)
* UDP-GlcA/GalA biosynthesis, UDP-Glc => UDP-GlcA => UDP-GalA (M00999)
* UDP-Galf biosynthesis, UDP-Glc => UDP-Galf (M01004)
* GDP-Man biosynthesis, Fru-6P => GDP-Man (M01000)
